Murein Recycling in Chthonomonas calidirosea T49
Subsystem of EMBL GEMs Chthonomonas calidirosea T49, a genome-scale metabolic model of Chthonomonas calidirosea T49. It holds 21 reactions and 16 genes.
The model file names no subsystems; reactions are grouped by the subsystem or pathway that their identifiers have in BiGG, VMH, KEGG or MetaCyc, so a group may be only a fragment of its pathway.

1. D-alanine-D-alanine dipeptidase, EC 3.4.13.22
   D-Alanyl-D-alanine + H2O => 2 D-Alanine  (cytosol)
   Genes: WP_052572334.1

2. D alanine D alanine dipeptidase, EC 3.4.13.22
   D-Alanyl-D-alanine + H2O => 2 D-Alanine  (periplasm)

3. Murein D,D-endopeptidase (murein5px4p) (periplasm)
   H2O + Two disacharide linked murein units, pentapeptide crosslinked tetrapeptide (A2pm->D-ala) (middle of chain) => Two linked disacharide pentapeptide and tetrapeptide murein units (uncrosslinked, middle of chain)  (periplasm)
   Genes: WP_016481835.1

4. Murein D,D-endopeptidase (murein4px4px4p) (periplasm)
   H2O + Three disacharide linked murein units (tetrapeptide crosslinked tetrapeptide (A2pm->D-ala) & tetrapeptide corsslinked tetrapeptide (A2pm->D-ala)) (middle of chain) => Three disacharide linked murein units (tetrapeptide crosslinked tetrapeptide (A2pm->D-ala), one uncrosslinked tetrapaptide) (middle of chain)  (periplasm)
   Genes: WP_016481835.1

5. Murein lytic transglycosylase (murein4px4p4p) (periplasm)
   Three disacharide linked murein units (tetrapeptide crosslinked tetrapeptide (A2pm->D-ala), one uncrosslinked tetrapaptide) (middle of chain) => N-Acetyl-D-glucosamine(anhydrous)N-Acetylmuramyl-tetrapeptide + Two disacharide linked murein units, tetrapeptide corsslinked tetrapeptide (A2pm->D-ala) (middle of chain)  (periplasm)
   Genes: WP_016482512.1

6. N-Acetyl-D-glucosamine(anhydrous)N-Acetylmuramyl-tetrapeptide amidase (periplasm)
   N-Acetyl-D-glucosamine(anhydrous)N-Acetylmuramyl-tetrapeptide + H2O => L-alanine-D-glutamate-meso-2,6-diaminoheptanedioate-D-alanine + N-Acetyl-D-glucosamine(anhydrous)N-Acetylmuramic acid  (periplasm)

7. Tetrapeptide (LalaDgluMdapDala) transport via ABC system (periplasm)
   ATP [cytosol] + H2O [cytosol] + L-alanine-D-glutamate-meso-2,6-diaminoheptanedioate-D-alanine [periplasm] => L-alanine-D-glutamate-meso-2,6-diaminoheptanedioate-D-alanine [cytosol] + ADP [cytosol] + H+ [cytosol] + Phosphate [cytosol]
   Genes: WP_016481571.1 and WP_016482631.1 and WP_016482639.1 and WP_016482640.1 and WP_044948902.1

8. Tetrapeptide L,D-carboxypeptidase
   L-alanine-D-glutamate-meso-2,6-diaminoheptanedioate-D-alanine + H2O => L-alanine-D-glutamate-meso-2,6-diaminoheptanedioate + D-Alanine  (cytosol)
   Genes: WP_052572292.1

9. UDP-N-acetylmuramate:L-alanyl-gamma-D-glutamyl-meso-diaminopimelate ligase
   L-alanine-D-glutamate-meso-2,6-diaminoheptanedioate + ATP + UDP-N-acetylmuramate => ADP + H+ + Phosphate + UDP-N-acetylmuramoyl-L-alanyl-D-gamma-glutamyl-meso-2,6-diaminopimelate  (cytosol)

10. GlcNAc-anhMurNAc transport in via proton symport (periplasm)
   N-Acetyl-D-glucosamine(anhydrous)N-Acetylmuramic acid [periplasm] + H+ [periplasm] => N-Acetyl-D-glucosamine(anhydrous)N-Acetylmuramic acid [cytosol] + H+ [cytosol]

11. N-Acetyl-D-glucosamine(anhydrous)N-Acetylmuramyl beta -1,4-N-acetylglucosaminidase
   N-Acetyl-D-glucosamine(anhydrous)N-Acetylmuramic acid + H2O => N-Acetyl-D-glucosamine + 1,6-anhydrous-N-Acetylmuramate  (cytosol)

12. N-acetylglucosamine kinase, EC 2.7.1.59
   N-Acetyl-D-glucosamine + ATP => N-Acetyl-D-glucosamine 6-phosphate + ADP + H+  (cytosol)

13. 1,6-anhydrous-N-Acetylmuramate kinase
   1,6-anhydrous-N-Acetylmuramate + ATP + H2O => N-acetylmuramate 6-phosphate + ADP + H+  (cytosol)
   Genes: WP_016484123.1

14. Murein D,D-endopeptidase (murein4px4p) (periplasm)
   H2O + Two disacharide linked murein units, tetrapeptide corsslinked tetrapeptide (A2pm->D-ala) (middle of chain) => Two linked disacharide tetrapeptide murein units (uncrosslinked, middle of chain)  (periplasm)
   Genes: WP_016481835.1

15. Murein lytic transglycosylase (murein4p4p) (periplasm)
   Two linked disacharide tetrapeptide murein units (uncrosslinked, middle of chain) => 2 N-Acetyl-D-glucosamine(anhydrous)N-Acetylmuramyl-tetrapeptide  (periplasm)
   Genes: WP_016482512.1

16. Murein L,D-endopeptidase (murein3px3p) (periplasm)
   H2O + Two disacharide linked murein units, tripeptide crosslinked tripeptide (A2pm->A2pm) (middle of chain) => Two linked disacharide tripeptide murein units (uncrosslinked, middle of chain)  (periplasm)
   Genes: WP_016481492.1 or WP_016482401.1 or WP_016482502.1 or WP_016482503.1 or WP_016482761.1 or WP_016484144.1

17. Murein lytic transglycosylase (murein3p3p) (periplasm)
   Two linked disacharide tripeptide murein units (uncrosslinked, middle of chain) => 2 N-Acetyl-D-glucosamine(anhydrous)N-Acetylmuramyl-tripeptide  (periplasm)
   Genes: WP_016482512.1

18. N-Acetyl-D-glucosamine(anhydrous)N-Acetylmuramyl-tripeptide amidase (periplasm)
   N-Acetyl-D-glucosamine(anhydrous)N-Acetylmuramyl-tripeptide + H2O => L-alanine-D-glutamate-meso-2,6-diaminoheptanedioate + N-Acetyl-D-glucosamine(anhydrous)N-Acetylmuramic acid  (periplasm)

19. Tripeptide (LalaDgluMdap) transport via ABC system (periplasm)
   ATP [cytosol] + H2O [cytosol] + L-alanine-D-glutamate-meso-2,6-diaminoheptanedioate [periplasm] => L-alanine-D-glutamate-meso-2,6-diaminoheptanedioate [cytosol] + ADP [cytosol] + H+ [cytosol] + Phosphate [cytosol]
   Genes: WP_016481571.1 and WP_016482631.1 and WP_016482639.1 and WP_016482640.1 and WP_044948902.1

20. Murein L,D-endopeptidase (murein5px3p) (periplasm)
   H2O + Two disacharide linked murein units, pentapeptide corsslinked tripeptide (A2pm->A2pm) (middle of chain) => Two linked disacharide pentapeptide and tripeptide murein units (uncrosslinked, middle of chain)  (periplasm)
   Genes: WP_016481492.1 or WP_016482401.1 or WP_016482502.1 or WP_016482503.1 or WP_016482761.1 or WP_016484144.1

21. Murein lytic transglycosylase (murein4p3p) (periplasm)
   Two linked disacharide tetrapeptide and tripeptide murein units (uncrosslinked, middle of chain) => N-Acetyl-D-glucosamine(anhydrous)N-Acetylmuramyl-tripeptide + N-Acetyl-D-glucosamine(anhydrous)N-Acetylmuramyl-tetrapeptide  (periplasm)
   Genes: WP_016482512.1